Organism: Mus musculus (translated from human by orthology)

Regulation collected from pathway and interaction resources:
1. Stk11 (Serine/threonine-protein kinase STK11) activates [this gene product] [BEL-Large-Corpus, HPRD, Kinexus, PhosphoNetworks, PhosphoPoint, PhosphoSite, SIGNOR, SPIKE, Wang, dbPTM, iPTMnet, phosphoELM; PMID 14676191, 14976552, 17192257, 17145710]
2. Prkci (Protein kinase C iota type) acts on [this gene product] [BioGRID, HINT, HPRD, PhosphoPoint, SPIKE; PMID 26346160, 14676191, 17145710]
3. [this gene product] ([this gene product]) acts on [this gene product] [HPRD, HPRD-phos, iPTMnet; PMID 17192257]
4. Prkcg (Protein kinase C gamma type) acts on [this gene product] [HPRD, PhosphoPoint; PMID 14676191]
5. Ctnnb1 (Catenin beta-1) induces transcription of [this gene product] [TFactS; PMID 11716497]
6. Phosphorylation at Ser26 by [this gene product] [HPRD, KEA, PhosphoSite, phosphoELM; PMID 17192257]
7. Phosphorylation at Thr214 by Stk11 [BEL-Large-Corpus, HPRD, KEA, PhosphoNetworks, PhosphoSite, SIGNOR, dbPTM, phosphoELM; PMID 14976552, 17192257]; [this gene product] [HPRD, KEA, PhosphoSite, phosphoELM; PMID 17192257]
8. Binding partners, no direction known: Prnp [Lit-BM-17, SPIKE; PMID 18482256]

Target: Mark4
Identifier: Q8CIP4
Protein name: MAP/microtubule affinity-regulating kinase 4